Organism: Enterovibrio norvegicus FF-454. Proteins placed by automatic annotation (unreviewed entries).

Sub-pathway: glutathione from L-cysteine and L-glutamate
Step 1 of 2: glutamate--cysteine ligase (EC 6.3.2.2). Genes: gshA (A1OK_04155, A0A1E5BYH2), gshA (A1OK_15330, A0A1E5BZ54)
  L-cysteine + L-glutamate + ATP = gamma-L-glutamyl-L-cysteine + ADP + phosphate + H(+) [RHEA:13285]
Step 2 of 2: glutathione synthase (EC 6.3.2.3). Genes: gshB (A1OK_05760, A0A1E5CFG4)
  gamma-L-glutamyl-L-cysteine + glycine + ATP = glutathione + ADP + phosphate + H(+) [RHEA:13557]

Not placed at a step:
Other members. Genes: A1OK_04135 (A0A1E5BYE6), A1OK_19840 (A0A1E5CBF2)

Pathway: glutathione biosynthesis (sulfur metabolism) in Enterovibrio norvegicus FF-454.
